# Pentose phosphate pathway - Rothia aeria
KEGG pathway raj00030
Organism: Rothia aeria (Prokaryotes > Bacteria > Actinomycetota > Rothia)
Genes are placed on KEGG's reference pathway by orthology. The organism may not use every step.
Class: Metabolism > Carbohydrate metabolism

Pentose phosphate pathway (Pentose phosphate cycle) (module M00004, complete in this genome)
(1) beta-D-Glucose 6-phosphate => D-Glucono-1,5-lactone 6-phosphate. beta-D-Glucose 6-phosphate + NADP+ <=> D-Glucono-1,5-lactone 6-phosphate + NADPH + H+ (R02736, EC 1.1.1.363, 1.1.1.49). Catalysed by glucose-6-phosphate 1-dehydrogenase: RA11412_1745. Alternatively: beta-D-Glucose 6-phosphate + NAD+ <=> D-Glucono-1,5-lactone 6-phosphate + NADH + H+ (R10907, EC 1.1.1.363). Catalysed by glucose-6-phosphate 1-dehydrogenase: RA11412_1745.
(2) D-Glucono-1,5-lactone 6-phosphate => 6-Phospho-D-gluconate. D-Glucono-1,5-lactone 6-phosphate + H2O <=> 6-Phospho-D-gluconate (R02035, EC 3.1.1.31). Catalysed by 6-phosphogluconolactonase: RA11412_1743.
(3) 6-Phospho-D-gluconate => D-Ribulose 5-phosphate. 6-Phospho-D-gluconate + NADP+ <=> D-Ribulose 5-phosphate + CO2 + NADPH + H+ (R01528, EC 1.1.1.44). Catalysed by 6-phosphogluconate dehydrogenase: RA11412_2127. Alternatively: 6-Phospho-D-gluconate + NAD+ <=> D-Ribulose 5-phosphate + CO2 + NADH + H+ (R10221, EC 1.1.1.343). Catalysed by 6-phosphogluconate dehydrogenase: RA11412_2127.
(4) D-Ribulose 5-phosphate <=> D-Xylulose 5-phosphate (R01529, EC 5.1.3.1). Catalysed by ribulose-phosphate 3-epimerase: RA11412_2150.
(5) From the product of step 3: D-Ribulose 5-phosphate <=> D-Ribose 5-phosphate. D-Ribose 5-phosphate <=> D-Ribulose 5-phosphate (R01056, EC 5.3.1.6). Catalysed by ribose 5-phosphate isomerase B: RA11412_2048.
(6) D-Ribose 5-phosphate + D-Xylulose 5-phosphate <=> Sedoheptulose 7-phosphate + D-Glyceraldehyde 3-phosphate. Sedoheptulose 7-phosphate + D-Glyceraldehyde 3-phosphate <=> D-Ribose 5-phosphate + D-Xylulose 5-phosphate (R01641, EC 2.2.1.1). Catalysed by transketolase: RA11412_1749.
(7) Sedoheptulose 7-phosphate + D-Glyceraldehyde 3-phosphate <=> D-Erythrose 4-phosphate + D-Fructose 6-phosphate (R08575, EC 2.2.1.2). Catalysed by transaldolase: RA11412_1747.
(8) D-Erythrose 4-phosphate + D-Xylulose 5-phosphate <=> D-Fructose 6-phosphate + D-Glyceraldehyde 3-phosphate. D-Fructose 6-phosphate + D-Glyceraldehyde 3-phosphate <=> D-Erythrose 4-phosphate + D-Xylulose 5-phosphate (R01067, EC 2.2.1.1). Catalysed by transketolase: RA11412_1749.
(9) D-Fructose 6-phosphate <=> alpha-D-Glucose 6-phosphate. alpha-D-Glucose 6-phosphate <=> D-Fructose 6-phosphate (R13199, EC 5.3.1.9). Catalysed by glucose-6-phosphate isomerase: RA11412_2397.
(10) alpha-D-Glucose 6-phosphate <=> beta-D-Glucose 6-phosphate (R02739, EC 5.3.1.9). Catalysed by glucose-6-phosphate isomerase: RA11412_2397.

Formaldehyde assimilation, ribulose monophosphate pathway (module M00345, partly present)
(1) D-Ribulose 5-phosphate + Formaldehyde <=> D-arabino-Hex-3-ulose 6-phosphate. Reaction R05338. No gene is listed for this step.
(2) D-arabino-Hex-3-ulose 6-phosphate <=> D-Fructose 6-phosphate. Reaction R05339. No gene is listed for this step.
(3) D-Fructose 6-phosphate => D-Fructose 1,6-bisphosphate. ATP + D-Fructose 6-phosphate <=> ADP + D-Fructose 1,6-bisphosphate (R00756, EC 2.7.1.11). Catalysed by ATP-dependent phosphofructokinase / diphosphate-dependent phosphofructokinase: RA11412_2627.
(4) D-Fructose 1,6-bisphosphate <=> D-Glyceraldehyde 3-phosphate. D-Fructose 1,6-bisphosphate <=> Glycerone phosphate + D-Glyceraldehyde 3-phosphate (R01068, EC 4.1.2.13). Catalysed by fructose-bisphosphate aldolase, class II: RA11412_0634.

Further reactions
- D-Ribose 5-phosphate <=> 5-Phospho-alpha-D-ribose 1-diphosphate. ATP + D-Ribose 5-phosphate <=> AMP + 5-Phospho-alpha-D-ribose 1-diphosphate (R01049, EC 2.7.6.1). Catalysed by ribose-phosphate pyrophosphokinase: RA11412_1101.
- D-Fructose 6-phosphate <=> D-Fructose 1,6-bisphosphate. Diphosphate + D-Fructose 6-phosphate <=> Orthophosphate + D-Fructose 1,6-bisphosphate (R00764, EC 2.7.1.90). Catalysed by ATP-dependent phosphofructokinase / diphosphate-dependent phosphofructokinase: RA11412_2627.
- D-Fructose 1,6-bisphosphate => D-Fructose 6-phosphate. D-Fructose 1,6-bisphosphate + H2O <=> D-Fructose 6-phosphate + Orthophosphate (R00762, EC 3.1.3.11). Catalysed by fructose-1,6-bisphosphatase II: RA11412_1067.
- alpha-D-Glucose 6-phosphate <=> beta-D-Fructose 6-phosphate (R02740, EC 5.3.1.9). Catalysed by glucose-6-phosphate isomerase: RA11412_2397.

Modules complete in this genome
- Pentose phosphate pathway (Pentose phosphate cycle) (M00004)
- PRPP biosynthesis, ribose-5P => PRPP (M00005)
- Pentose phosphate pathway, oxidative phase, glucose-6P => ribulose-5P (M00006)
- Pentose phosphate pathway, non-oxidative phase, fructose-6P => ribose-5P (M00007)
